Pathway: Pyruvate metabolism - Glaciecola sp. 4H-3-7+YE-5
KEGG pathway gag00620
Organism: Glaciecola sp. 4H-3-7+YE-5 (Prokaryotes > Bacteria > other Gammaproteobacteria > Glaciecola)
The steps and any description are KEGG's general ones. This genome's genes are matched to them by orthology.
Class: Metabolism > Carbohydrate metabolism

Pyruvate oxidation, pyruvate => acetyl-CoA (module M00307, complete in this genome)
(1) Pyruvate + Thiamin diphosphate => 2-(alpha-Hydroxyethyl)thiamine diphosphate. Pyruvate + Thiamin diphosphate <=> 2-(alpha-Hydroxyethyl)thiamine diphosphate + CO2 (R00014, EC 1.2.4.1). Catalysed by pyruvate dehydrogenase E1 component: Glaag_1000.
(2) 2-(alpha-Hydroxyethyl)thiamine diphosphate + Enzyme N6-(lipoyl)lysine <=> [Dihydrolipoyllysine-residue acetyltransferase] S-acetyldihydrolipoyllysine + Thiamin diphosphate (R03270, EC 1.2.4.1). Catalysed by pyruvate dehydrogenase E1 component: Glaag_1000.
(3) [Dihydrolipoyllysine-residue acetyltransferase] S-acetyldihydrolipoyllysine <=> Acetyl-CoA + Enzyme N6-(dihydrolipoyl)lysine. Acetyl-CoA + Enzyme N6-(dihydrolipoyl)lysine <=> CoA + [Dihydrolipoyllysine-residue acetyltransferase] S-acetyldihydrolipoyllysine (R02569, EC 2.3.1.12). Catalysed by pyruvate dehydrogenase E2 component (dihydrolipoyllysine-residue acetyltransferase): Glaag_0999.
- Alternative to steps 1-3: Pyruvate => Acetyl-CoA. Pyruvate + CoA + NAD+ <=> Acetyl-CoA + CO2 + NADH + H+ (R00209, EC 1.2.1.104). Catalysed by pyruvate dehydrogenase E1 component: Glaag_1000; dihydrolipoyl dehydrogenase: Glaag_0998; pyruvate dehydrogenase E2 component (dihydrolipoyllysine-residue acetyltransferase): Glaag_0999.
(4) Enzyme N6-(dihydrolipoyl)lysine <=> Enzyme N6-(lipoyl)lysine. Enzyme N6-(dihydrolipoyl)lysine + NAD+ <=> Enzyme N6-(lipoyl)lysine + NADH + H+ (R07618, EC 1.8.1.4). Catalysed by dihydrolipoyl dehydrogenase: Glaag_0998.

CAM (Crassulacean acid metabolism), dark (module M00168, complete in this genome)
(1) Phosphoenolpyruvate + CO2 => Oxaloacetate. Orthophosphate + Oxaloacetate <=> H2O + Phosphoenolpyruvate + CO2 (R00345, EC 4.1.1.31). Catalysed by phosphoenolpyruvate carboxylase: Glaag_0678.
(2) Oxaloacetate <=> (S)-Malate. (S)-Malate + NAD+ <=> Oxaloacetate + NADH + H+ (R00342, EC 1.1.1.37). Catalysed by malate dehydrogenase: Glaag_0615.

Further reactions
- (S)-Malate <=> Pyruvate + CO2. (S)-Malate + NADP+ <=> Pyruvate + CO2 + NADPH + H+ (R00216, EC 1.1.1.40). Catalysed by malate dehydrogenase (oxaloacetate-decarboxylating)(NADP+): Glaag_4065.
- Pyruvate <=> Phosphoenolpyruvate. ATP + Pyruvate + H2O <=> AMP + Phosphoenolpyruvate + Orthophosphate (R00199, EC 2.7.9.2). Catalysed by pyruvate, water dikinase: Glaag_1699.
- Phosphoenolpyruvate => Pyruvate. ATP + Pyruvate <=> ADP + Phosphoenolpyruvate (R00200, EC 2.7.1.40). Catalysed by pyruvate kinase: Glaag_3440.
- Acetate <=> Acetyl adenylate. ATP + Acetate <=> Diphosphate + Acetyl adenylate (R00316, EC 6.2.1.1). Catalysed by acetyl-CoA synthetase: Glaag_0597.
- Acetyl adenylate <=> Acetyl-CoA. Acetyl adenylate + CoA <=> AMP + Acetyl-CoA (R00236, EC 6.2.1.1). Catalysed by acetyl-CoA synthetase: Glaag_0597.
- Acetyl-CoA => Acetoacetyl-CoA. 2 Acetyl-CoA <=> CoA + Acetoacetyl-CoA (R00238, EC 2.3.1.9). Catalysed by acetyl-CoA C-acetyltransferase: Glaag_1403.
- Acetyl-CoA => (S)-Malate. (S)-Malate + CoA <=> Acetyl-CoA + H2O + Glyoxylate (R00472, EC 2.3.3.9). Catalysed by malate synthase: Glaag_3191.
- (S)-Malate <=> Pyruvate. (S)-Malate + NAD+ <=> Pyruvate + CO2 + NADH + H+ (R00214, EC 1.1.1.38). Catalysed by malate dehydrogenase (oxaloacetate-decarboxylating): Glaag_0739.
- Acetyl-CoA => Malonyl-CoA. ATP + Acetyl-CoA + HCO3- <=> ADP + Orthophosphate + Malonyl-CoA (R00742, EC 6.4.1.2). Catalysed by acetyl-CoA carboxylase, biotin carboxylase subunit: Glaag_0096; acetyl-CoA carboxylase carboxyl transferase subunit alpha: Glaag_3138; acetyl-CoA carboxylase carboxyl transferase subunit beta: Glaag_2724; acetyl-CoA carboxylase biotin carboxyl carrier protein: Glaag_0095.
- Acetyl-CoA => alpha-Isopropylmalate. alpha-Isopropylmalate + CoA <=> Acetyl-CoA + 3-Methyl-2-oxobutanoic acid + H2O (R01213, EC 2.3.3.13). Catalysed by 2-isopropylmalate synthase: Glaag_1085, Glaag_1488.
- (R)-Lactate => Pyruvate. (R)-Lactate + Acceptor <=> Pyruvate + Reduced acceptor (R00297, EC 1.1.99.6). Catalysed by D-lactate dehydrogenase: Glaag_2401.
- (R)-Lactate <=> Pyruvate. (R)-Lactate + NAD+ <=> Pyruvate + NADH + H+ (R00704, EC 1.1.1.28). Catalysed by D-lactate dehydrogenase: Glaag_2173.
- Oxaloacetate <=> Phosphoenolpyruvate. ATP + Oxaloacetate <=> ADP + Phosphoenolpyruvate + CO2 (R00341, EC 4.1.1.49). Catalysed by phosphoenolpyruvate carboxykinase (ATP): Glaag_2402.
- Phosphoenolpyruvate => Pyruvate. Nucleoside triphosphate + Pyruvate <=> NDP + Phosphoenolpyruvate (R02320, EC 2.7.1.40). Catalysed by pyruvate kinase: Glaag_3440.
- Oxaloacetate => Pyruvate. Oxaloacetate + 2 Sodium cation <=> Pyruvate + CO2 + 2 Sodium cation (R12212, EC 7.2.4.2). Catalysed by oxaloacetate decarboxylase (Na+ extruding) subunit alpha: Glaag_1316; oxaloacetate decarboxylase (Na+ extruding) subunit gamma: Glaag_1315; carboxybiotin decarboxylase: Glaag_1317.
- (S)-Malate <=> Fumarate. (S)-Malate <=> Fumarate + H2O (R01082, EC 4.2.1.2). Catalysed by fumarate hydratase, class I: Glaag_2704; fumarate hydratase, class II: Glaag_2211.
- Ethanol <=> Acetaldehyde. Ethanol + NADP+ <=> Acetaldehyde + NADPH + H+ (R00746, EC 1.1.1.2). Catalysed by alcohol/geraniol dehydrogenase (NADP+): Glaag_1975; alcohol dehydrogenase (NADP+): Glaag_2970.
- Acetaldehyde <=> Acetate. Acetaldehyde + NADP+ + H2O <=> Acetate + NADPH + H+ (R00711, EC 1.2.1.-). Catalysed by aldehyde dehydrogenase: Glaag_1861.
- Ethanol <=> Acetaldehyde. Ethanol + NAD+ <=> Acetaldehyde + NADH + H+ (R00754, EC 1.1.1.1). Catalysed by S-(hydroxymethyl)glutathione dehydrogenase / alcohol dehydrogenase: Glaag_1813, Glaag_2958.
- (R)-S-Lactoylglutathione => (R)-Lactate. (R)-S-Lactoylglutathione + H2O <=> Glutathione + (R)-Lactate (R01736, EC 3.1.2.6). Catalysed by hydroxyacylglutathione hydrolase: Glaag_1881.
- (R)-Lactaldehyde <=> Methylglyoxal. (R)-Lactaldehyde + NAD+ <=> Methylglyoxal + NADH + H+ (R02527, EC 1.1.1.79). Catalysed by glyoxylate/hydroxypyruvate reductase: Glaag_2946.
- Methylglyoxal => Pyruvate. Methylglyoxal + NAD+ + H2O <=> Pyruvate + NADH + H+ (R00203, EC 1.2.1.22). Catalysed by lactaldehyde dehydrogenase / glycolaldehyde dehydrogenase: Glaag_1899.
- (S)-Lactaldehyde => (S)-Lactate. (S)-Lactaldehyde + NAD+ + H2O <=> (S)-Lactate + NADH + H+ (R01446, EC 1.2.1.22). Catalysed by lactaldehyde dehydrogenase / glycolaldehyde dehydrogenase: Glaag_1899.
- (R)-S-Lactoylglutathione <=> Methylglyoxal. (R)-S-Lactoylglutathione <=> Glutathione + Methylglyoxal (R02530, EC 4.4.1.5). Catalysed by lactoylglutathione lyase: Glaag_1639, Glaag_2994.
- Ethanol <=> Acetaldehyde. Ethanol + 2 Ferricytochrome c <=> 2 Ferrocytochrome c + Acetaldehyde + 2 H+ (R05198, EC 1.1.2.8). Catalysed by alcohol dehydrogenase (cytochrome c): Glaag_1842.

Other genes on the map
- Glaag_2853: fumarylacetoacetate (FAA) hydrolase [K29029; EC 5.3.2.2]

Modules complete in this genome
- CAM (Crassulacean acid metabolism), dark (M00168)
- Pyruvate oxidation, pyruvate => acetyl-CoA (M00307)
